Biotin biosynthesis in Trichoderma simmonsii

Class: Cofactor biosynthesis. Proteins placed by automatic annotation (unreviewed entries).

Other members. Genes: H0G86_006966 (A0A8G0LCJ4), H0G86_006968 (A0A8G0LHQ9)
